Nitrogen metabolism in Rhizobium gallicum bv gallicum R602
Subsystem of EMBL GEMs Rhizobium gallicum bv gallicum R602, a genome-scale metabolic model of Rhizobium gallicum bv gallicum R602. It holds 13 reactions and 20 genes.
The model file names no subsystems; reactions are grouped by the subsystem or pathway that their identifiers have in BiGG, VMH, KEGG or MetaCyc, so a group may be only a fragment of its pathway.

1. Allantoinase, EC 3.5.2.5
   Allantoin + H2O -> Allantoate + H+  (cytosol)
   Genes: WP_039843690.1 or WP_039845565.1

2. GLYCL 2, EC 2.1.2.10
   CO2 + 5,10-Methylenetetrahydrofolate + NADH + Ammonium -> Glycine + NAD+ + 5,6,7,8-Tetrahydrofolate  (cytosol)
   Genes: WP_039843473.1 or WP_039846768.1

3. Carboxylic acid dissociation
   CO2 + H2O <-> Carbonic acid  (cytosol)
   Genes: WP_040114981.1 or WP_040114982.1

4. Nitrous oxide reductase (nadh), EC 1.7.99.6
   H+ + Nitrous oxide + NADH -> H2O + NAD+ + Nitrogen  (cytosol)

5. Nitrogenase
   16 ATP + 16 H2O + 4 Ferredoxin (reduced form 4:2) + Nitrogen -> 16 ADP + 6 H+ + H2 + 2 Ammonium + 16 Phosphate + 4 Ferredoxin (oxidized form 4:2)  (cytosol)
   Genes: WP_040114243.1 and WP_040114269.1 and WP_040114270.1 and WP_040114272.1 and WP_040114273.1 and WP_040114461.1 and WP_082046641.1

6. Nitrate reductase (Ubiquinol-8)
   Ubiquinol-8 [cytosol] + Nitrate [periplasm] -> Ubiquinone-8 [cytosol] + H2O [periplasm] + Nitrite [periplasm]
   Genes: WP_040116209.1 and WP_040116210.1 and WP_040116711.1

7. Nitrate reductase (Menaquinol-8) (periplasm), EC 1.7.99.4
   Menaquinol 8 [cytosol] + Nitrate [periplasm] -> Menaquinone 8 [cytosol] + H2O [periplasm] + Nitrite [periplasm]
   Genes: WP_040116209.1 and WP_040116210.1 and WP_040116711.1

8. Nitric oxide dioxygenase, EC 1.14.12.17
   NADH + 2 Nitric oxide + 2 O2 -> H+ + NAD+ + 2 Nitrate  (cytosol)
   Genes: WP_040114755.1

9. Ferredoxin-nitrate reductase, EC 1.7.7.2
   2 H+ + Nitrate + 2 Reduced ferredoxin -> H2O + Nitrite + 2 Oxidized ferredoxin  (cytosol)
   Genes: WP_040115685.1

10. Nitrate reductase (Cytochrome c) periplasmic
   4 H+ [cytosol] + Nitrate [cytosol] + 2 Ferrocytochrome C [cytosol] -> H2O [cytosol] + Nitrite [cytosol] + 2 H+ [periplasm] + 2 Ferricytochrome c [cytosol]

11. Nitric oxide dioxygenase, EC 1.14.12.17
   NADPH + 2 Nitric oxide + 2 O2 -> H+ + NADP+ + 2 Nitrate  (cytosol)
   Genes: WP_040114755.1

12. Nitric Oxide reductase (cytochrome b) periplasmic
   Menaquinol 8 [cytosol] + 2 Nitric oxide [periplasm] -> Menaquinone 8 [cytosol] + H2O [periplasm] + Nitrous oxide [periplasm]
   Genes: WP_040116181.1

13. Ureidoglycolate hydrolase, EC 3.5.3.19
   2 H+ + H2O + (-)-Ureidoglycolate -> CO2 + Glyoxylate + 2 Ammonium  (cytosol)
   Genes: WP_039845560.1